Adenosylcobalamin biosynthesis in Flagellimonas allohymeniacidonis

Class: Cofactor biosynthesis. Proteins placed by automatic annotation (unreviewed entries).

Sub-pathway: adenosylcobalamin from cob(II)yrinate a,c-diamide
Step 2 of 7: corrinoid adenosyltransferase (EC 2.5.1.17). Genes: EW142_06065 (A0A4V2HSW7)
  2 cob(II)yrinate a,c diamide + reduced [electron-transfer flavoprotein] + 2 ATP = 2 adenosylcob(III)yrinate a,c-diamide + 2 triphosphate + oxidized [electron-transfer flavoprotein] + 3 H(+) [RHEA:11528]
  2 cob(II)alamin + reduced [electron-transfer flavoprotein] + 2 ATP = 2 adenosylcob(III)alamin + 2 triphosphate + oxidized [electron-transfer flavoprotein] + 3 H(+) [RHEA:28671]
